Lipoprotein biosynthesis (N-acyl transfer) in Amycolatopsis coloradensis

Class: Protein modification. Proteins placed by automatic annotation (unreviewed entries).

Member: apolipoprotein N-acyltransferase (EC 2.3.1.269). Genes: lnt (BS329_35215, A0A1R0KH57)
  N-terminal S-1,2-diacyl-sn-glyceryl-L-cysteinyl-[lipoprotein] + a glycerophospholipid = N-acyl-S-1,2-diacyl-sn-glyceryl-L-cysteinyl-[lipoprotein] + a 2-acyl-sn-glycero-3-phospholipid + H(+) [RHEA:48228]
